MapMan bin: Cell division > cytokinesis > cell-plate formation
Species: Glycine max
Database: MapMan bin assignment (MapMan store resource 533)
Identifier: 13.4.2
Parent bin: Cell division > cytokinesis
Child terms with annotated genes: Cell division > cytokinesis > cell-plate formation > protein kinase (alpha-AURORA/AUR) (2); Cell division > cytokinesis > cell-plate formation > alpha-AURORA kinase activator (TPXL2/3) (5); Cell division > cytokinesis > cell-plate formation > SNARE cell-plate vesicle fusion complex (23); Cell division > cytokinesis > cell-plate formation > cell-plate-SNARE assembly protein (SEC11/KEULE) (6); Cell division > cytokinesis > cell-plate formation > cell plate maturation factor (AIR9) (3); Cell division > cytokinesis > cell-plate formation > phragmoplastin (DRP1) (14); Cell division > cytokinesis > cell-plate formation > phragmoplastin-interacting factor (PHIP1) (2)

Cell division > cytokinesis > cell-plate formation > protein kinase (alpha-AURORA/AUR) (2):
- LOC100775451 (serine/threonine-protein kinase Aurora-1)
- LOC100803678 (serine/threonine-protein kinase Aurora-1-like)

Cell division > cytokinesis > cell-plate formation > alpha-AURORA kinase activator (TPXL2/3) (5):
LOC100788936 LOC100800432 LOC100800717 LOC100806215 LOC100808991

Cell division > cytokinesis > cell-plate formation > SNARE cell-plate vesicle fusion complex (23):
- LOC100816016 (syntaxin-related protein KNOLLE)
- LOC100819272 (syntaxin-71)
- LOC100820382 (putative vesicle-associated membrane protein)
- LOC100804155 (syntaxin-71)
- LOC100799493 (syntaxin-related protein KNOLLE)
- LOC100527252 (putative vesicle-associated membrane protein)
- LOC100786429 (novel plant SNARE 11)
- LOC100814264 (vesicle-associated membrane protein 724)
- LOC100786616 (putative vesicle-associated membrane protein 726)
- LOC100777251 (syntaxin-71)
- LOC100780958 (syntaxin-71-like)
- LOC100817729 (syntaxin-71)
- LOC100781950 (vesicle-associated membrane protein-like protein)
- VAMP721D (vesicle-associated membrane protein 721d)
- LOC100789613 (vesicle-associated membrane protein 722)
- LOC100793060 (putative vesicle-associated membrane protein 726)
- LOC100804314 (putative vesicle-associated membrane protein 726-like)
- LOC100796579 (novel plant SNARE 11-like)
- LOC100786529 (syntaxin-71)
- LOC100786244 (vesicle-associated membrane protein 724)
- LOC100803251 (vesicle-associated membrane protein 722)
- LOC100500089 (putative vesicle-associated membrane protein)
- LOC100799609 (vesicle-associated membrane protein 722)

Cell division > cytokinesis > cell-plate formation > cell-plate-SNARE assembly protein (SEC11/KEULE) (6):
- LOC100778770 (SNARE-interacting protein KEULE)
- LOC100783301 (protein transport Sec1a)
- LOC100783306 (SNARE-interacting protein KEULE)
- LOC100787667 (protein transport Sec1a)
- LOC100791669 (SNARE-interacting protein KEULE)
- LOC100792796 (SNARE-interacting protein KEULE)

Cell division > cytokinesis > cell-plate formation > cell plate maturation factor (AIR9) (3):
glyma.15g192800, LOC100807099, LOC100783981

Cell division > cytokinesis > cell-plate formation > phragmoplastin (DRP1) (14):
- LOC100037461 (SDL5A)
- LOC547855 (SDL12A)
- LOC100818169 (dynamin-related protein 1E)
- LOC100790977 (dynamin-related protein 1E)
- LOC100798582 (dynamin-related protein 1C)
- LOC100819043 (dynamin-related protein 5A)
- LOC100820166 (dynamin-related protein 1E)
- LOC100795694 (dynamin-related protein 1C)
- LOC100787913 (dynamin-related protein 5A)
- LOC100809639 (dynamin-related protein 1C)
- LOC100794878 (dynamin-related protein 1E)
- glyma.16g024300
- LOC100817051 (dynamin-related protein 1C)
- LOC100793097 (dynamin-related protein 5A)

Cell division > cytokinesis > cell-plate formation > phragmoplastin-interacting factor (PHIP1) (2):
glyma.20g098800, LOC100817668
